Organism: Schrenkiella parvula
Source: MapMan bin assignment (PLAZA 5.0)

Component (1):
Sp3g07990

Component MCM9 (1):
Sp3g27310

MapMan bin: Cell cycle organisation > DNA replication > initiation > MCM8-9 auxiliary complex
Identifier: 13.2.2.2
Parent bin: Cell cycle organisation > DNA replication > initiation
Child terms with annotated genes: Cell cycle organisation > DNA replication > initiation > MCM8-9 auxiliary complex > component MCM8 (1); Cell cycle organisation > DNA replication > initiation > MCM8-9 auxiliary complex > component MCM9 (1)
